Trehalose biosynthesis in Methylocella tundrae

Class: Glycan biosynthesis. Proteins placed by automatic annotation (unreviewed entries).

Member: alpha,alpha-trehalose-phosphate synthase (UDP-forming) (EC 2.4.1.15). Genes: otsA (MPC4_20214, A0A8B6M585)
  D-glucose 6-phosphate + UDP-alpha-D-glucose = alpha,alpha-trehalose 6-phosphate + UDP + H(+) [RHEA:18889]
Member: trehalose-phosphatase (EC 3.1.3.12). Genes: MPC4_130095 (A0A8B6M2R3)
  alpha,alpha-trehalose 6-phosphate + H2O = alpha,alpha-trehalose + phosphate [RHEA:23420]
Other members. Genes: treZ (MPC4_200030, A0A8B6M5N9)
